Vesicle trafficking > Golgi-ER retrograde trafficking > Coat protein I (COPI) coatomer machinery > coat protein complex > cargo adaptor F-subcomplex > subunit zeta
Fragaria vesca, MapMan bin assignment (PLAZA 5.0)

Identifier: 22.2.1.1.4.4
Parent bin: Vesicle trafficking > Golgi-ER retrograde trafficking > Coat protein I (COPI) coatomer machinery > coat protein complex > cargo adaptor F-subcomplex

Genes assigned to this bin (3):
- FvH4_3g06220
- FvH4_3g06280
- FvH4_6g33990
